Peroxisome - Blautia massiliensis
KEGG pathway bmas04146
Organism: Blautia massiliensis (Prokaryotes > Bacteria > Clostridia > Blautia)
Genes are placed on KEGG's reference pathway by orthology. The organism may not use every step.
Class: Cellular Processes > Transport and catabolism

Peroxisomes are essential organelles that play a key role in redox signalling and lipid homeostasis. They contribute to many crucial metabolic processes such as fatty acid oxidation, biosynthesis of ether lipids and free radical detoxification. The biogenesis of peroxisomes starts with the early peroxins PEX3, PEX16 and PEX19 and proceeds via several steps. The import of membrane proteins into peroxisomes needs PEX19 for recognition, targeting and insertion via docking at PEX3. Matrix proteins in the cytosol are recognized by peroxisomal targeting signals (PTS) and transported to the docking complex at the peroxisomal membrane. Peroxisomes' deficiencies lead to severe and often fatal inherited peroxisomal disorders (PD). PDs are usually classified in two groups. The first group is disorders of peroxisome biogenesis which include Zellweger syndrome, and the second group is single peroxisomal enzyme deficiencies.

[Genes]
nudC (LK422_03825): NAD(+) diphosphatase [K03426; EC 3.6.1.22]
LK422_06370: NADP-dependent isocitrate dehydrogenase [K00031; EC 1.1.1.42]
